Hydrogen sulfide biosynthesis in Amycolatopsis vastitatis

Class: Sulfur metabolism. Proteins placed by automatic annotation (unreviewed entries).

Sub-pathway: sulfite from sulfate
Step 1 of 3: sulfate adenylyltransferase (EC 2.7.7.4); adenylyl-sulfate kinase (EC 2.7.1.25). Genes: cysC (CF165_36100, A0A229STM8)
  sulfate + ATP + H(+) = adenosine 5'-phosphosulfate + diphosphate [RHEA:18133]
  adenosine 5'-phosphosulfate + ATP = 3'-phosphoadenylyl sulfate + ADP + H(+) [RHEA:24152]
Step 2 of 3: adenylyl-sulfate kinase (EC 2.7.1.25). Genes: cysC (CF165_48060, A0A229SKQ0)
  adenosine 5'-phosphosulfate + ATP = 3'-phosphoadenylyl sulfate + ADP + H(+) [RHEA:24152]
